Organism: Fluviispira multicolorata. Proteins placed by automatic annotation (unreviewed entries).

Member: 6-carboxytetrahydropterin synthase (EC 4.1.2.50). Genes: GCL57_14305 (A0A833JBA0), GCL57_00445 (A0A833JEG5)
  7,8-dihydroneopterin 3'-triphosphate + H2O = 6-carboxy-5,6,7,8-tetrahydropterin + triphosphate + acetaldehyde + 2 H(+) [RHEA:27966]
Member: 7-carboxy-7-deazaguanine synthase (EC 4.3.99.3). Genes: queE (GCL57_14300, A0A833JAA6)
  6-carboxy-5,6,7,8-tetrahydropterin + H(+) = 7-carboxy-7-carbaguanine + NH4(+) [RHEA:27974]

Pathway: 7-cyano-7-deazaguanine biosynthesis (purine metabolism) in Fluviispira multicolorata.
